Cysteine and methionine metabolism in Clavibacter michiganensis subsp. nebraskensis NCPPB 2581
Subsystem of Path2Models BMID000000142187, a genome-scale metabolic model of Clavibacter michiganensis subsp. nebraskensis NCPPB 2581. It holds 24 reactions and 20 genes.
The model assigns no subsystems; reactions are grouped by the KEGG pathway of their KEGG reaction, so a group may be only a fragment of its pathway. Arrows are two-way because the pipeline did not curate directions.

reaction | equation | compartment | EC | gene rule | PMID
MNXR1363_i: L-serine hydro-lyase (adding homocysteine; L-cystathionine-forming) | H2O + L-cystathionine dizwitterion ⇌ homocysteine zwitterion + L-serine | intracellular | 4.2.1.22 | CMN_RS04045 | -
MNXR7613_i: 5-Methyltetrahydropteroyltri-L-glutamate:L-homocysteine S-methyltransferase | homocysteine zwitterion + 5-methyltetrahydropteroyltri-L-glutamate(4-) ⇌ tetrahydropteroyltri-L-glutamate(4-) + L-methionine zwitterion | intracellular | 2.1.1.14 | CMN_RS09990 or mmuM | -
MNXR3487_i: ATP:L-methionine S-adenosyltransferase | H2O + ATP + L-methionine zwitterion ⇌ diphosphate(3-) + S-adenosyl-L-methionine + phosphate | intracellular | 2.5.1.6 | metK | -
MNXR2929_i: S-Adenosyl-L-methionine:L-homocysteine S-methyltransferase | H(+) + S-adenosyl-L-homocysteine + L-methionine zwitterion ⇌ homocysteine zwitterion + S-adenosyl-L-methionine | intracellular | 2.1.1.-, 2.1.1.10 | mmuM or CMN_RS09990 | -
MNXR578_i: S-Adenosyl-L-homocysteine hydrolase | S-adenosyl-L-homocysteine + H2O ⇌ homocysteine zwitterion + adenosine | intracellular | 3.3.1.1 | ahcY | -
MNXR30666_i: O-acetyl-L-homoserine:hydrogen sulfide S-(3-amino-3-carboxypropyl)transferase | O-acetyl-L-homoserine zwitterion + hydrogen sulfide ⇌ homocysteine zwitterion + acetate | intracellular | 2.5.1.49, 4.2.99.10, 4.2.99.8 | CMN_RS06405 or CMN_RS11625 | -
MNXR30965_i: O3-acetyl-L-serine:hydrogen-sulfide 2-amino-2-carboxyethyltransferase | acetate + L-cysteine zwitterion ⇌ O-acetyl-L-serine zwitterion + hydrogen sulfide | intracellular | 2.5.1.47, 2.5.1.49, 2.5.1.65, 4.2.99.8 | cysK | -
MNXR4808_i: acetyl-CoA:L-serine O-acetyltransferase | CoA + O-acetyl-L-serine zwitterion ⇌ acetyl-CoA(4-) + L-serine | intracellular | 2.3.1.30 | epsC or CMN_RS07810 | -
MNXR3046_i: Acetyl-CoA:L-homoserine O-acetyltransferase | CoA + O-acetyl-L-homoserine zwitterion ⇌ acetyl-CoA(4-) + L-homoserine zwitterion | intracellular | 2.3.1.31 | metX | -
MNXR3044_i: L-Homoserine:NAD+ oxidoreductase | H(+) + NADH(2-) + L-aspartate 4-semialdehyde ⇌ L-homoserine zwitterion + NAD(+) | intracellular | 1.1.1.3 | CMN_RS05490 | -
MNXR3045_i: L-homoserine:NADP+ oxidoreductase | H(+) + L-aspartate 4-semialdehyde + NADPH ⇌ L-homoserine zwitterion + NADP(+) | intracellular | 1.1.1.3 | CMN_RS05490 | -
MNXR832_i: L-Aspartate-4-semialdehyde:NADP+ oxidoreductase (phosphorylating) | H(+) + 4-phosphonato-L-aspartic acid(2-) + NADPH ⇌ L-aspartate 4-semialdehyde + NADP(+) + phosphate | intracellular | 1.2.1.11 | CMN_RS04210 | -
MNXR31849_i: 3-Mercaptolactate:NAD+ oxidoreductase | H(+) + NADH(2-) + 3-mercaptopyruvate ⇌ NAD(+) + 3-Mercaptolactate | intracellular | 1.1.1.27 | CMN_RS00490 | -
MNXR4815_i: L-Serine hydro-lyase | 2-aminoacrylic acid + H2O ⇌ L-serine | intracellular | 4.3.1.17 | CMN_RS11650 | -
MNXR14935_i: O-acetyl-L-homoserine acetate-lyase (L-homocysteine forming) | H(+) + thioredoxin + trioxidosulfanidosulfate(1-) + O-acetyl-L-homoserine zwitterion ⇌ homocysteine zwitterion + thioredoxin disulfide + acetate + HSO(3)(-) | intracellular | 2.5.1.49 | CMN_RS06405 or CMN_RS11625 | -
MNXR3495_i: 5-Methyltetrahydrofolate:L-homocysteine S-methyltransferase | L-methionine zwitterion + (6S)-5,6,7,8-tetrahydrofolate ⇌ homocysteine zwitterion + 5-methyltetrahydrofolate(2-) | intracellular | 2.1.1.13, 2.1.1.14 | CMN_RS09990 or mmuM | -
MNXR949_i: Trimethylaminoacetate:L-homosysteine S-methyltransferase | homocysteine zwitterion + betaine ⇌ N,N-dimethylglycine zwitterion + L-methionine zwitterion | intracellular | 2.1.1.5 | CMN_RS09990 or mmuM | -
MNXR5885_i: 3-Mercaptopyruvate:cyanide sulfurtransferase | pyruvate + trioxidosulfanidosulfate(1-) ⇌ 3-mercaptopyruvate + HSO(3)(-) | intracellular | 2.8.1.2 | CMN_RS08120 or CMN_RS11710 | -
MNXR1357_i: L-cysteine:2-oxoglutarate aminotransferase | 2-oxoglutarate + L-cysteine zwitterion ⇌ 3-mercaptopyruvate + glutamate(1-) | intracellular | 2.6.1.1 | CMN_RS07520 | -
MNXR30967_i: L-Cysteine:2-oxoglutarate aminotransferase | 2-oxoglutarate + L-cysteine zwitterion ⇌ 3-mercaptopyruvate + L-glutamate | intracellular | 2.6.1.1, 2.6.1.3 | CMN_RS07520 | -
MNXR31786_i: L-cysteate:2-oxoglutarate aminotransferase | 2-oxoglutarate + L-cysteate(1-) ⇌ 3-sulfonatopyruvate(2-) + L-glutamate | intracellular | 2.6.1.1 | CMN_RS07520 | -
MNXR54915_i: 3-sulfino-L-alanine:2-oxoglutarate aminotransferase | 2-oxoglutarate + 3-sulfino-L-alanine ⇌ 3-sulfinyl-pyruvate + L-glutamate | intracellular | 2.6.1.-, 2.6.1.1 | CMN_RS07520 | -
MNXR861_i: ATP:L-aspartate 4-phosphotransferase | ATP + L-aspartate(1-) ⇌ 4-phosphonato-L-aspartic acid(2-) + ADP | intracellular | 2.7.2.4 | CMN_RS04205 | -
MNXR3639_i: S-methyl-5'-thioadenosine:phosphate S-methyl-5-thio-alpha-D-ribosyl-transferase | adenine + S-methyl-5-thio-alpha-D-ribose 1-phosphate(2-) ⇌ 5'-S-methyl-5'-thioadenosine + phosphate | intracellular | 2.4.2.28 | CMN_RS11245 | -

Genes: CMN_RS04045, CMN_RS04205, CMN_RS04210, CMN_RS05490, CMN_RS11245, CMN_RS09990, mmuM, metK, ahcY, cysK, epsC, CMN_RS07810, CMN_RS11650, CMN_RS07520, CMN_RS08120, CMN_RS11710, CMN_RS00490, metX, CMN_RS06405, CMN_RS11625